Oxidative phosphorylation in Actinomadura darangshiensis

Class: Energy metabolism. Proteins placed by automatic annotation (unreviewed entries).

Member: cytochrome-c oxidase (EC 7.1.1.9). Genes: ctaD (E1293_21200, A0A4R5B4T5), ctaD (E1293_20385, A0A4R5B6W1), ctaD (E1293_19020, A0A4R5B7B5)
  4 Fe(II)-[cytochrome c] + O2 + 8 H(+)(in) = 4 Fe(III)-[cytochrome c] + 2 H2O + 4 H(+)(out) [RHEA:11436]
